Starch and sucrose metabolism - Pseudorca crassidens (false killer whale)
KEGG pathway pcrs00500
Organism: Pseudorca crassidens (false killer whale)
Genes are placed on KEGG's reference pathway by orthology. The organism may not use every step.
Only part of this genome's gene assignments is listed here.
Class: Metabolism > Carbohydrate metabolism

[Reactions]
* D-Glucose 1-phosphate <=> D-Glucose 6-phosphate (R08639, EC 5.4.2.2). Catalysed by phosphoglucomutase: PGM1 (137218815).
* D-Glucose => D-Glucose 6-phosphate. ATP + D-Glucose <=> ADP + D-Glucose 6-phosphate (R00299, EC 2.7.1.1). Catalysed by hexokinase: HK2 (137206043), HK1 (137209263), HKDC1 (137209264), HK3 (137222047).
* D-Glucose 6-phosphate => D-Glucose. D-Glucose 6-phosphate + H2O <=> D-Glucose + Orthophosphate (R00303, EC 3.1.3.9). Catalysed by glucose-6-phosphatase: G6PC1 (137212628), G6PC3 (137212629), G6PC2 (137225848).
* D-Glucose 1-phosphate => alpha-D-Glucose 1,6-bisphosphate. 3-Phospho-D-glyceroyl phosphate + D-Glucose 1-phosphate <=> 3-Phospho-D-glycerate + alpha-D-Glucose 1,6-bisphosphate (R01660, EC 2.7.1.106). Catalysed by glucose-1,6-bisphosphate synthase: PGM2L1 (137230596).
* Maltose => D-Glucose. Maltose + H2O <=> 2 D-Glucose (R00028, EC 3.2.1.20). Catalysed by neutral alpha-glucosidase C: GANC (137227818).
* Dextrin => D-Glucose. Dextrin + H2O <=> D-Glucose + Dextrin (R01791, EC 3.2.1.10). Catalysed by sucrase-isomaltase: SI (137224424).
* UDP-glucose => D-Glucose 1-phosphate. UDP-glucose + H2O <=> UMP + D-Glucose 1-phosphate (R00287, EC 3.6.1.9). Catalysed by ectonucleotide pyrophosphatase/phosphodiesterase family member 1/3: ENPP1 (137204535), ENPP3 (137204971).
* Sucrose => D-Glucose + D-Fructose. Sucrose + H2O <=> D-Fructose + D-Glucose (R00801, EC 3.2.1.10, 3.2.1.20, 3.2.1.48). Catalysed by sucrase-isomaltase: SI; neutral alpha-glucosidase C: GANC.
* D-Fructose => D-Fructose 6-phosphate. ATP + D-Fructose <=> ADP + D-Fructose 6-phosphate (R00760, EC 2.7.1.1). Catalysed by hexokinase: HK2, HK1, HKDC1, HK3.
* Isomaltose => D-Glucose. Isomaltose + H2O <=> alpha-D-Glucose + D-Glucose (R01718, EC 3.2.1.10). Catalysed by sucrase-isomaltase: SI.
